Thiamine diphosphate biosynthesis in Spongiivirga citrea

Class: Cofactor biosynthesis. Proteins placed by automatic annotation (unreviewed entries).

Sub-pathway: thiamine diphosphate from thiamine phosphate
Step 1 of 1: thiamine-phosphate kinase (EC 2.7.4.16). Genes: thiL (GWK10_07425, A0A6M0CGI2)
  thiamine phosphate + ATP = thiamine diphosphate + ADP [RHEA:15913]
